Lipopolysaccharide biosynthesis in Thiohalomonas denitrificans

Class: Bacterial outer membrane biogenesis. Proteins placed by automatic annotation (unreviewed entries).

Member: 3-deoxy-8-phosphooctulonate synthase (EC 2.5.1.55). Genes: kdsA (SAMN03097708_01253, A0A1G5Q3L0)
  D-arabinose 5-phosphate + phosphoenolpyruvate + H2O = 3-deoxy-alpha-D-manno-2-octulosonate-8-phosphate + phosphate [RHEA:14053]
Member: Kdo2-lipid IVA acyltransferase (EC 2.3.1.241). Genes: lpxL (SAMN03097708_00624, A0A1G5PR50)
  an alpha-Kdo-(2->4)-alpha-Kdo-(2->6)-lipid IVA + a fatty acyl-[ACP] = an alpha-Kdo-(2->4)-alpha-Kdo-(2->6)-(acyl)-lipid IVA + holo-[ACP] [RHEA:69396]
